Organism: Camelina sativa
Source: PlantRegMap
Method: promoter motif matches that lie in conserved elements or pass the FunTFBS conservation filter

Targets with a functional binding site (FunTFBS) (55):
Csa12g027800, Csa14g055760, Csa02g034840, Csa00626s010, Csa13g027930, Csa10g031170, Csa08g058000, Csa20g038430, Csa04g046420, Csa20g030690, Csa14g063150, Csa01g033210, Csa08g063380, Csa12g074410, Csa09g057930, Csa06g039500, Csa04g029350, Csa11g020030, Csa07g015130, Csa13g008490, Csa02g020340, Csa20g038370, Csa16g012270, Csa02g034810, Csa20g008760,
Csa09g051440, Csa11g003200, Csa10g002880, Csa20g038380, Csa15g023120, Csa08g034710, Csa12g081950, Csa09g090610, Csa03g058420, Csa13g027940, Csa13g027950, Csa08g017730, Csa04g051520, Csa10g040240, Csa19g018600, Csa08g010630, Csa15g023450, Csa08g054920, Csa20g038390, Csa06g034210, Csa07g010850, Csa18g003530, Csa05g032130, Csa17g015120, Csa04g034400,
Csa03g032480, Csa08g007820, Csa20g038300, Csa06g023710, Csa10g002910

Regulon: Csa11g025410 targets
